Organism: Catalinimonas niigatensis NBRC 109829, genome GCF_030506285.1 (Bacteroidota); 15 of 17 orthologous groups of one pathway present.

- PorK, Type IX secretion system/gliding motility periplasmic component PorK/GldK, forms PorK-PorN ring (COG6063): PZB72_RS12200 (WP_302256374.1, 349 aa)
- PorL, Type IX secretion system/gliding motility motor stator component PorL/GldL (COG6064): PZB72_RS12195 (WP_302256373.1, 269 aa)
- PorM, Type IX secretion system/gliding motility motor rotor component PorM/GldM (COG6065): PZB72_RS12190 (WP_302256372.1, 528 aa)
- PorN, Type IX secretion system/gliding motility periplasmic component PorN/GldN, forms PorK-PorN ring (COG6066): PZB72_RS12185 (WP_302256371.1, 309 aa)
- PorP, Outer membrane porin, includes type IX secretion system component PorP/SprF (COG6067): PZB72_RS01935 (WP_302253666.1, 433 aa), PZB72_RS01955 (WP_302253670.1, 310 aa), PZB72_RS09125 (WP_302255564.1, 574 aa), PZB72_RS11330 (WP_302256208.1, 325 aa), PZB72_RS12205 (WP_302256375.1, 320 aa), PZB72_RS17870 (WP_302249484.1, 344 aa), PZB72_RS21865 (WP_302250677.1, 368 aa), PZB72_RS23285 (WP_302251202.1, 343 aa), PZB72_RS24045 (WP_302251380.1, 306 aa), PZB72_RS24825 (WP_302251659.1, 309 aa), PZB72_RS26030 (WP_302252080.1, 344 aa), PZB72_RS28305 (WP_302252850.1, 351 aa)
- PorQ, Type IX secretion system outer membrane component PorQ (COG6068): PZB72_RS22885 (WP_302251054.1, 335 aa)
- PorT, Type IX secretion system outer membrane porin PorT/SprT, contains beta-barrel domain (COG6069): PZB72_RS01940 (WP_302253667.1, 265 aa), PZB72_RS03120 (WP_302253890.1, 404 aa), PZB72_RS03245 (WP_302253922.1, 384 aa), PZB72_RS11695 (WP_302256278.1, 208 aa), PZB72_RS13790 (WP_302256675.1, 205 aa), PZB72_RS15825 (WP_302249051.1, 199 aa), PZB72_RS17000 (WP_302249301.1, 240 aa), PZB72_RS17240 (WP_302249350.1, 395 aa), PZB72_RS17670 (WP_302249442.1, 202 aa), PZB72_RS19545 (WP_302249891.1, 226 aa), PZB72_RS20270 (WP_302250132.1, 248 aa), PZB72_RS24660 (WP_302251603.1, 208 aa), PZB72_RS24835 (WP_302251663.1, 253 aa), PZB72_RS25990 (WP_302252068.1, 233 aa), PZB72_RS28575 (WP_302252951.1, 210 aa)
- PorU, Type IX secretion system sortase component PorU (COG6070): PZB72_RS18025 (WP_302249525.1, 1702 aa), PZB72_RS24685 (WP_302251614.1, 1124 aa)
- PorV, Type IX secretion system outer membrane component PorV/LptO (COG6071): PZB72_RS17555 (WP_302249419.1, 391 aa), PZB72_RS24690 (WP_302251615.1, 418 aa)
- Plug, Type IX secretion system periplasmic plug component (COG6074): PZB72_RS22550 (WP_302257054.1, 427 aa)
- PorX, Response regulator PorX of type IX secretion system, combines REC and PglZ domains (COG6076): PZB72_RS17735 (WP_302249456.1, 519 aa)
- SprA, Type IX secretion system outer membrane translocon component Sov/SprA (COG6073): PZB72_RS04350 (WP_302254198.1, 2348 aa)
- SprB, Cell surface protein, contains SprB repeat of type IX secretion system (COG6075): PZB72_RS19805 (WP_302249973.1, 220 aa), PZB72_RS21905 (WP_302250692.1, 263 aa), PZB72_RS22500 (WP_302250913.1, 4793 aa)
- CTD-A, Type IX system secreted protein, contains C-terminal sorting domain type A (COG6083): PZB72_RS00315 (WP_302253338.1, 837 aa), PZB72_RS03050 (WP_302253876.1, 1139 aa), PZB72_RS03220 (WP_302253917.1, 1022 aa), PZB72_RS03280 (WP_302253931.1, 650 aa), PZB72_RS04920 (WP_302254365.1, 1836 aa), PZB72_RS08380 (WP_302255357.1, 960 aa), PZB72_RS08770 (WP_302255474.1, 234 aa), PZB72_RS09480 (WP_302255670.1, 903 aa), PZB72_RS10150 (WP_302255892.1, 1034 aa), PZB72_RS10880 (WP_302256119.1, 981 aa), PZB72_RS13190 (WP_302256563.1, 463 aa), PZB72_RS14900 (WP_302248818.1, 780 aa), PZB72_RS15435 (WP_302248973.1, 719 aa), PZB72_RS15890 (WP_302249064.1, 925 aa), PZB72_RS17845 (WP_302249476.1, 444 aa), PZB72_RS17925 (WP_302249496.1, 109 aa), PZB72_RS17985 (WP_302249511.1, 374 aa), PZB72_RS19535 (WP_302249889.1, 1475 aa), PZB72_RS19540 (WP_302249890.1, 3241 aa), PZB72_RS21770 (WP_302250645.1, 1438 aa), PZB72_RS23060 (WP_302251115.1, 562 aa), PZB72_RS23245 (WP_302251187.1, 366 aa), PZB72_RS24320 (WP_302251477.1, 472 aa), PZB72_RS25170 (WP_302251768.1, 793 aa), PZB72_RS25795 (WP_302252004.1, 472 aa), PZB72_RS25860 (WP_302252027.1, 2026 aa), PZB72_RS27785 (WP_302252713.1, 1755 aa), PZB72_RS28360 (WP_302252866.1, 551 aa)
- CTD-B, Type IX system secreted protein, contains C-terminal sorting domain type B (COG6085): PZB72_RS01065 (WP_302253501.1, 938 aa), PZB72_RS01900 (WP_302253659.1, 943 aa), PZB72_RS01945 (WP_302253668.1, 1061 aa), PZB72_RS01950 (WP_302253669.1, 2806 aa), PZB72_RS07060 (WP_302254974.1, 552 aa), PZB72_RS11325 (WP_302256207.1, 1106 aa), PZB72_RS12615 (WP_302256448.1, 1058 aa), PZB72_RS17865 (WP_302249482.1, 1788 aa), PZB72_RS21870 (WP_302250679.1, 3807 aa), PZB72_RS22500 (WP_302250913.1, 4793 aa), PZB72_RS24040 (WP_302251379.1, 2188 aa), PZB72_RS24830 (WP_302251661.1, 2991 aa), PZB72_RS26035 (WP_302252082.1, 1549 aa), PZB72_RS26040 (WP_302252084.1, 2807 aa), PZB72_RS28310 (WP_302252852.1, 1423 aa), PZB72_RS28650 (WP_302252976.1, 842 aa)
Not found in this genome: PorW (COG6072), CTD-C (COG6086)

Pathway or system: Type IX secretion/gliding motility system.
